One subsystem of 61621 (GEMsforTrophicLevels), a genome-scale metabolic model of Rhinopithecus bieti: 9 reactions and 13 genes.

reaction | equation | compartment | EC | gene rule | PMID
HMR_0801 | LacCer pool + UDP-galactose => globotriaosylceramide + H+ + UDP | cytosol | 2.4.1.228 | A4GALT | -
Alpha-Galactosidase | globotriaosylceramide + H2O => galactose + LacCer pool | cytosol | 3.2.1.22 | GLA | -
Beta-N-Acetylhexosaminidase | globoside + H2O => globotriaosylceramide + N-acetylgalactosamine | cytosol | 3.2.1.52 | HEXB or HEXA or HEXD | -
HMR 0809 | globoside + UDP-galactose => galactosylgloboside + H+ + UDP | cytosol | 2.4.1.- | B3GALT5 | -
Beta-Galactoside Alpha-2, 3-Sialyltransferase | CMP-N-acetylneuraminate + galactosylgloboside => CMP + monosialylgalactosylgloboside | cytosol | 2.4.99.4 | ST3GAL2 or ST3GAL1 or ST3GAL4 | -
Alpha-N-Acetylneuraminate Alpha-2, 8-Sialyltransferase | monosialylgalactosylgloboside + UDP-N-acetyl-D-galactosamine => H+ + UDP + V3(NeuAc)2-Gb5Cer | cytosol | 2.4.99.8 | ST8SIA1 | -
HMR_0813 | galactosylgloboside + GDP-L-fucose => GDP + globo-H + H+ | cytosol | 2.4.1.69 | FUT1 | -
Globoside Alpha-N-Acetylgalactosaminyltransferase | globoside + UDP-N-acetyl-D-galactosamine => H+ + IV3GalNAca-Gb4Cer + UDP | cytosol | 2.4.1.88 | LOC108513510 | -
Alpha-N-Acetylgalactosaminidase | H2O + IV3GalNAca-Gb4Cer => globoside + N-acetylgalactosamine | cytosol | 3.2.1.49 | NAGA | -

Subsystem: Glycosphingolipid biosynthesis-globo series